Pathway: Cobalamin transport and metabolism - Sphingomonas abietis
KEGG pathway sabi04980
Organism: Sphingomonas abietis (Prokaryotes > Bacteria > Alphaproteobacteria > Sphingomonas)
Genes are placed on KEGG's reference pathway by orthology. The organism may not use every step.
Class: Organismal Systems > Digestive system

Interactions and regulation (reference wiring, genes placed by orthology)
  Key: -> activation, -| inhibition, => induced expression, =| repressed expression, --- binding, -+- dissociation, ..> indirect effect, -/- lost interaction, ... state change.
  PBT88_00555 [MMAB] -> Cob(II)alamin (binding/association)
  Cobamide coenzyme -> scpA

Genes
  PBT88_00555: cob(I)yrinic acid a,c-diamide adenosyltransferase [K00798; EC 2.5.1.17]
  scpA (PBT88_13250): methylmalonyl-CoA mutase [K01847; EC 5.4.99.2]
  PBT88_05425: homocysteine S-methyltransferase family protein [K00548; EC 2.1.1.13]
  metH (PBT88_05430): methionine synthase [K00548; EC 2.1.1.13]
